Pathway: Starch and sucrose metabolism - Candidatus Andeanibacterium colombiense
KEGG pathway acob00500
Organism: Candidatus Andeanibacterium colombiense (Prokaryotes > Bacteria > Alphaproteobacteria > Andeanibacterium)
The steps and any description are KEGG's general ones. This genome's genes are matched to them by orthology.
Class: Metabolism > Carbohydrate metabolism

Reactions:
* D-Glucose 1-phosphate => UDP-glucose. UTP + D-Glucose 1-phosphate <=> Diphosphate + UDP-glucose (R00289, EC 2.7.7.9). Catalysed by UTP--glucose-1-phosphate uridylyltransferase: P0Y56_09885.
* D-Glucose => D-Glucose 6-phosphate. ATP + D-Glucose <=> ADP + D-Glucose 6-phosphate (R00299, EC 2.7.1.2). Catalysed by glucokinase: glk (P0Y56_13585).
* D-Glucose 6-phosphate <=> D-Fructose 6-phosphate (R00771, EC 5.3.1.9). Catalysed by glucose-6-phosphate isomerase: pgi (P0Y56_00590).
* UDP-glucose + D-Glucose 6-phosphate => alpha,alpha'-Trehalose 6-phosphate. UDP-glucose + alpha-D-Glucose 6-phosphate <=> UDP + alpha,alpha'-Trehalose 6-phosphate (R02737, EC 2.4.1.15). Catalysed by trehalose 6-phosphate synthase: P0Y56_00440.
* alpha,alpha'-Trehalose 6-phosphate => alpha,alpha-Trehalose. alpha,alpha'-Trehalose 6-phosphate + H2O <=> alpha,alpha-Trehalose + Orthophosphate (R02778, EC 3.1.3.12). Catalysed by trehalose 6-phosphate phosphatase: otsB (P0Y56_00430).
* Cellobiose => D-Glucose. Cellobiose + H2O <=> 2 D-Glucose (R00306, EC 3.2.1.21). Catalysed by beta-glucosidase: P0Y56_02315, P0Y56_05905, P0Y56_13425.
* Cellodextrin => Cellobiose + D-Glucose. Cellodextrin + (n-2) H2O <=> (n-2) D-Glucose + Cellobiose (R02887, EC 3.2.1.21). Catalysed by beta-glucosidase: P0Y56_02315, P0Y56_05905, P0Y56_13425.
* D-Fructose => D-Fructose 6-phosphate. ATP + D-Fructose <=> ADP + D-Fructose 6-phosphate (R00760, EC 2.7.1.4). Catalysed by fructokinase: P0Y56_14990.
* beta-D-Glucoside => D-Glucose. beta-D-Glucoside + H2O <=> D-Glucose + ROH (R03527, EC 3.2.1.21). Catalysed by beta-glucosidase: P0Y56_02315, P0Y56_05905, P0Y56_13425.

Compounds on the reference map, across all species:
UDP-glucose; D-Glucose; D-Fructose 6-phosphate; Sucrose; D-Glucose 6-phosphate; D-Fructose; D-Glucose 1-phosphate; Cellobiose; Maltose; Isomaltose; Starch; Dextran; GDP-glucose; ADP-glucose; CDP-glucose; beta-D-Glucose 1-phosphate; alpha,alpha'-Trehalose 6-phosphate; Amylose; Dextrin; Cellulose; beta-D-Glucoside; 1,3-beta-D-Glucan; Cyclomaltodextrin; alpha,alpha-Trehalose; alpha-D-Glucose 1,6-bisphosphate; Levanbiose; Cellodextrin; Maltodextrin; Sucrose 6'-phosphate; Maltose 6'-phosphate; (2,1-beta-D-Fructosyl)n; 6-Phospho-beta-D-glucosyl-(1,4)-D-glucose; 3-Ketosucrose; Levan; 1-alpha-D-[(1->4)-alpha-D-Glucosyl](n-1)-alpha-D-glucopyranoside; Sucrose 6-phosphate; alpha-Maltose 1-phosphate

Related pathways:
* Glycolysis / Gluconeogenesis; Amino sugar and nucleotide sugar metabolism
